Organism: Candidatus Nitrosocosmicus arcticus. Proteins placed by automatic annotation (unreviewed entries).

Sub-pathway: thiamine diphosphate from thiamine phosphate
Step 1 of 1: thiamine-phosphate kinase (EC 2.7.4.16). Genes: thiL (NARC_70125, A0A557SVA5)
  thiamine phosphate + ATP = thiamine diphosphate + ADP [RHEA:15913]

Not placed at a step:
Member: sulfide-dependent adenosine diphosphate thiazole synthase (EC 2.4.2.59). Genes: thi4 (NARC_40169, A0A557SX71)
  hydrogen sulfide + glycine + NAD(+) = ADP-5-ethyl-4-methylthiazole-2-carboxylate + nicotinamide + 3 H2O + H(+) [RHEA:55704]

Pathway: thiamine diphosphate biosynthesis (cofactor biosynthesis) in Candidatus Nitrosocosmicus arcticus.
